Receptor: IL13RA2
Organism: Gallus gallus

Ligands in cell-cell communication lists:
1. IL13: listed by ConnectomeDB2025; inferred from the human pair; PMID 20223216
2. IL4: listed by ConnectomeDB2025; inferred from the human pair; PMID 9130652
3. LGALS3: listed by ConnectomeDB2025; inferred from the human pair; PMID 29427412